Protein homeostasis > ubiquitin-proteasome system > ubiquitin-fold protein conjugation > Cullin-based ubiquitylation complexes > CUL4-DDB1 E3 ubiquitin ligase complexes > substrate adaptor activities > substrate adaptor (ABD1)
Beta vulgaris subsp. vulgaris, MapMan bin assignment (MapMan store resource 534)

Identifier: 19.2.2.8.3.4.2
Parent bin: Protein homeostasis > ubiquitin-proteasome system > ubiquitin-fold protein conjugation > Cullin-based ubiquitylation complexes > CUL4-DDB1 E3 ubiquitin ligase complexes > substrate adaptor activities

Genes assigned to this bin (1):
- bv9_213500_mzdm
